EMBL GEMs Phycicoccus dokdonensis DSM 22329: Redox Metabolism
Organism: Phycicoccus dokdonensis DSM 22329
6 reactions and 11 genes.
The model file names no subsystems; reactions are grouped by the subsystem or pathway that their identifiers have in BiGG, VMH, KEGG or MetaCyc, so a group may be only a fragment of its pathway.

- Mycothiol (reduced) + Bimane → 2 H+ + Bimane conjugated mycothiol (mtb) in the cytosol. BMNMSHS, no gene assigned.
- ATP + L-Cysteine + 1D-myo-inositol 2-deoxy-D-glucopyranoside → AMP + 2 H+ + Diphosphate + Cys-1D-myo-inositol 2-deoxy-D-glucopyranoside in the cytosol. Cys-1D-myo-inositol 2-deoxy-D-glucopyranoside synthase, encoded by WP_091782469.1.
- 2 H+ [cytosol] + Menaquinol 8 [cytosol] + 0.5 O2 [cytosol] → H2O [cytosol] + Menaquinone 8 [cytosol] + 2 H+ [extracellular space]. CYTBD2, encoded by WP_091787076.1 and WP_091787079.1 and WP_091787083.1 and WP_091787086.1.
- Formyl-CoA + H2O → CoA + Formate + H+ in the cytosol. Formyl coa hydrolase (EC 3.1.2.10), encoded by WP_091783828.1.
- Hydrogen peroxide + Methanol → Formaldehyde + 2 H2O in the cytosol. Peroxidase (multiple substrates) (EC 1.11.1.7), encoded by WP_091787802.1.
- Formaldehyde + H2O + NAD+ → Formate + 2 H+ + NADH in the cytosol. Aldehyde dehydrogenase  formaldehyde  NAD (EC 1.2.1.46), encoded by WP_091780176.1 or WP_091784760.1 or WP_091785941.1 or WP_091786178.1.